Malonyl-CoA biosynthesis in Neodiprion lecontei

Class: Lipid metabolism. Proteins placed by automatic annotation (unreviewed entries).

Sub-pathway: malonyl-CoA from acetyl-CoA
Step 1 of 1: biotin carboxylase (EC 6.3.4.14); acetyl-CoA carboxylase (EC 6.4.1.2). Genes: LOC107217669 (A0A6J0B6W0)
  N(6)-biotinyl-L-lysyl-[protein] + hydrogencarbonate + ATP = N(6)-carboxybiotinyl-L-lysyl-[protein] + ADP + phosphate + H(+) [RHEA:13501]
  hydrogencarbonate + acetyl-CoA + ATP = malonyl-CoA + ADP + phosphate + H(+) [RHEA:11308]
